Glyoxylate and dicarboxylate metabolism - Novosphingobium resinovorum
KEGG pathway nre00630
Organism: Novosphingobium resinovorum (Prokaryotes > Bacteria > Alphaproteobacteria > Novosphingobium)
Genes are placed on KEGG's reference pathway by orthology. The organism may not use every step.
Class: Metabolism > Carbohydrate metabolism

## Glyoxylate cycle (module M00012, complete in this genome)
1. Acetyl-CoA + Oxaloacetate <=> Citrate. Citrate + CoA <=> Acetyl-CoA + H2O + Oxaloacetate (R00351, EC 2.3.3.1). Catalysed by citrate synthase: BES08_03200.
2. Citrate <=> cis-Aconitate. Citrate <=> cis-Aconitate + H2O (R01325, EC 4.2.1.3). Catalysed by aconitate hydratase: BES08_11685; aconitate hydratase 2 / 2-methylisocitrate dehydratase: BES08_24930.
3. cis-Aconitate <=> Isocitrate. Isocitrate <=> cis-Aconitate + H2O (R01900, EC 4.2.1.3). Catalysed by aconitate hydratase: BES08_11685; aconitate hydratase 2 / 2-methylisocitrate dehydratase: BES08_24930.
4. Isocitrate => Glyoxylate. Isocitrate <=> Succinate + Glyoxylate (R00479, EC 4.1.3.1). Catalysed by isocitrate/methylisocitrate lyase: BES08_08870.
5. Acetyl-CoA + Glyoxylate <=> (S)-Malate. (S)-Malate + CoA <=> Acetyl-CoA + H2O + Glyoxylate (R00472, EC 2.3.3.9). Catalysed by malate synthase: BES08_01575.
6. (S)-Malate <=> Oxaloacetate. (S)-Malate + NAD+ <=> Oxaloacetate + NADH + H+ (R00342, EC 1.1.1.37). Catalysed by malate dehydrogenase: BES08_09050, BES08_29845.

## Propanoyl-CoA metabolism, propanoyl-CoA => succinyl-CoA (module M00741, complete in this genome)
1. Propanoyl-CoA => (S)-Methylmalonyl-CoA. ATP + Propanoyl-CoA + HCO3- <=> ADP + Orthophosphate + (S)-Methylmalonyl-CoA (R01859, EC 6.4.1.3). Catalysed by propionyl-CoA carboxylase alpha subunit: BES08_02180; propionyl-CoA carboxylase beta subunit: BES08_02150.
2. (S)-Methylmalonyl-CoA => (R)-Methylmalonyl-CoA. (R)-Methylmalonyl-CoA <=> (S)-Methylmalonyl-CoA (R02765, EC 5.1.99.1). Catalysed by methylmalonyl-CoA/ethylmalonyl-CoA epimerase: BES08_26595, BES08_02160.
3. (R)-Methylmalonyl-CoA <=> Succinyl-CoA (R00833, EC 5.4.99.2). Catalysed by methylmalonyl-CoA mutase: BES08_02165.

## Ethylmalonyl pathway (module M00373, partly present)
1. Acetyl-CoA => Acetoacetyl-CoA. 2 Acetyl-CoA <=> CoA + Acetoacetyl-CoA (R00238, EC 2.3.1.9). Catalysed by acetyl-CoA C-acetyltransferase: BES08_26650, BES08_27115, BES08_04840, BES08_18335, BES08_23020, BES08_03060, BES08_02155, BES08_25170.
2. Acetoacetyl-CoA => (R)-3-Hydroxybutanoyl-CoA. (R)-3-Hydroxybutanoyl-CoA + NADP+ <=> Acetoacetyl-CoA + NADPH + H+ (R01977, EC 1.1.1.36). Catalysed by acetoacetyl-CoA reductase: BES08_27225, BES08_13215.
3. (R)-3-Hydroxybutanoyl-CoA => Crotonoyl-CoA. (R)-3-Hydroxybutanoyl-CoA <=> Crotonoyl-CoA + H2O (R03027, EC 4.2.1.55). Catalysed by 3-hydroxybutyryl-CoA dehydratase: BES08_26600.
4. Crotonoyl-CoA => (2S)-Ethylmalonyl-CoA. Reaction R09291. No gene is listed for this step.
5. (2S)-Ethylmalonyl-CoA <=> (2R)-Ethylmalonyl-CoA (R09979, EC 5.1.99.1). Catalysed by methylmalonyl-CoA/ethylmalonyl-CoA epimerase: BES08_26595, BES08_02160.
6. (2R)-Ethylmalonyl-CoA => (2S)-Methylsuccinyl-CoA. Reaction R09292. No gene is listed for this step.
7. (2S)-Methylsuccinyl-CoA => 2-Methylfumaryl-CoA. Reaction R09293. No gene is listed for this step.
8. 2-Methylfumaryl-CoA => L-erythro-3-Methylmalyl-CoA. Reaction R05076. No gene is listed for this step.
9. L-erythro-3-Methylmalyl-CoA => Propanoyl-CoA + Glyoxylate. Reaction R00934. No gene is listed for this step.
10. Glyoxylate <=> L-Malyl-CoA. Reaction R00473. No gene is listed for this step.
11. L-Malyl-CoA => (S)-Malate. Reaction R10612. No gene is listed for this step.
12. From the product of step 9: Propanoyl-CoA => (S)-Methylmalonyl-CoA. Reaction R01859 (BES08_02180, BES08_02150), as in step 1 of module M00741.
13. (S)-Methylmalonyl-CoA => (R)-Methylmalonyl-CoA. Reaction R02765 (BES08_26595, BES08_02160), as in step 2 of module M00741.
14. (R)-Methylmalonyl-CoA => Succinyl-CoA. Reaction R00833 (BES08_02165), as in step 3 of module M00741.

## Further reactions
  2-Phosphoglycolate => Glycolate. 2-Phosphoglycolate + H2O <=> Glycolate + Orthophosphate (R01334, EC 3.1.3.18). Catalysed by phosphoglycolate phosphatase: BES08_08405, BES08_02790.
  Hydrogen peroxide => Oxygen. 2 Hydrogen peroxide <=> Oxygen + 2 H2O (R00009, EC 1.11.1.6). Catalysed by catalase: BES08_16875, BES08_27855, BES08_28075.
  Glycine => L-Serine. 5,10-Methylenetetrahydrofolate + Glycine + H2O <=> Tetrahydrofolate + L-Serine (R00945, EC 2.1.2.1). Catalysed by glycine hydroxymethyltransferase: glyA (BES08_03480).
  Hydroxypyruvate => D-Glycerate. D-Glycerate + NAD+ <=> Hydroxypyruvate + NADH + H+ (R01388, EC 1.1.1.26, 1.1.1.81). Catalysed by glyoxylate reductase: BES08_03045; glyoxylate/hydroxypyruvate reductase: BES08_06370.
  Hydroxypyruvate => D-Glycerate. D-Glycerate + NADP+ <=> Hydroxypyruvate + NADPH + H+ (R01392, EC 1.1.1.79, 1.1.1.81). Catalysed by glyoxylate/hydroxypyruvate reductase: BES08_06370.
  D-Glycerate => 3-Phospho-D-glycerate. ATP + D-Glycerate <=> ADP + 3-Phospho-D-glycerate (R01514, EC 2.7.1.31). Catalysed by D-glycerate 3-kinase: BES08_00260.
  Glycine => Ammonia. Glycine + Tetrahydrofolate + NAD+ <=> 5,10-Methylenetetrahydrofolate + Ammonia + CO2 + NADH + H+ (R01221, EC 1.4.1.27). Catalysed by glycine cleavage system P protein (glycine dehydrogenase) subunit 1: BES08_04430; glycine cleavage system P protein (glycine dehydrogenase) subunit 2: BES08_04425; dihydrolipoyl dehydrogenase: BES08_09070, BES08_03990; glycine cleavage system T protein (aminomethyltransferase): BES08_04440; glycine cleavage system H protein: BES08_04435.
  Glycolate <=> Glyoxylate. Glycolate + NADP+ <=> Glyoxylate + NADPH + H+ (R00465, EC 1.1.1.79). Catalysed by glyoxylate/hydroxypyruvate reductase: BES08_06370.
  Glycolate <=> Glyoxylate. Glycolate + NAD+ <=> Glyoxylate + NADH + H+ (R00717, EC 1.1.1.26). Catalysed by glyoxylate reductase: BES08_03045.
  L-Glutamate => L-Glutamine. ATP + L-Glutamate + Ammonia <=> ADP + Orthophosphate + L-Glutamine (R00253, EC 6.3.1.2). Catalysed by glutamine synthetase: BES08_16395, sadB (BES08_30720).
  Acetate => Acetyl-CoA. ATP + Acetate + CoA <=> AMP + Diphosphate + Acetyl-CoA (R00235, EC 6.2.1.1). Catalysed by acetyl-CoA synthetase: BES08_04005, BES08_12070.
  4-Hydroxy-2-oxoglutarate <=> Pyruvate + Glyoxylate (R00470, EC 4.1.3.42). Catalysed by 2-dehydro-3-deoxyphosphogluconate aldolase / (4S)-4-hydroxy-2-oxoglutarate aldolase: BES08_09990.
  N-Formylderivatives => Formate. N-Formyl-L-glutamate + H2O <=> Formate + L-Glutamate (R00525, EC 3.5.1.68). Catalysed by N-formylglutamate deformylase: BES08_19765.
  N-Formylderivatives => Formate. 10-Formyltetrahydrofolate + H2O <=> Formate + Tetrahydrofolate (R00944, EC 3.5.1.10). Catalysed by formyltetrahydrofolate deformylase: BES08_16890.
  N-Formylderivatives => Formate. L-Formylkynurenine + H2O <=> Formate + L-Kynurenine (R01959, EC 3.5.1.9). Catalysed by arylformamidase: BES08_01360.
  meso-Tartaric acid <=> 2-Hydroxy-3-oxosuccinate. meso-Tartaric acid + NAD+ <=> 2-Hydroxy-3-oxosuccinate + NADH + H+ (R02545, EC 1.1.1.93). Catalysed by tartrate dehydrogenase/decarboxylase / D-malate dehydrogenase: BES08_06440.
  (R,R)-Tartaric acid <=> 2-Hydroxy-3-oxosuccinate. (R,R)-Tartaric acid + NAD+ <=> 2-Hydroxy-3-oxosuccinate + NADH + H+ (R06180, EC 1.1.1.93). Catalysed by tartrate dehydrogenase/decarboxylase / D-malate dehydrogenase: BES08_06440.

## Modules complete in this genome
  Glyoxylate cycle (M00012)
  Propanoyl-CoA metabolism, propanoyl-CoA => succinyl-CoA (M00741)
  Glycine cleavage system (M00621)
